Peptidoglycan biosynthesis - Peribacillus psychrosaccharolyticus
KEGG pathway ppsr00550
Organism: Peribacillus psychrosaccharolyticus (Prokaryotes > Bacteria > Bacilli > Peribacillus)
Genes are placed on KEGG's reference pathway by orthology. The organism may not use every step.
Class: Metabolism > Glycan biosynthesis and metabolism

## Reactions
  UDP-N-acetyl-alpha-D-glucosamine => UDP-N-acetyl-3-(1-carboxyvinyl)-D-glucosamine. Phosphoenolpyruvate + UDP-N-acetyl-alpha-D-glucosamine <=> UDP-N-acetyl-3-(1-carboxyvinyl)-D-glucosamine + Orthophosphate (R00660, EC 2.5.1.7). Catalysed by UDP-N-acetylglucosamine 1-carboxyvinyltransferase: I6J18_15505, murA (I6J18_15715).
  UDP-N-acetyl-3-(1-carboxyvinyl)-D-glucosamine => UDP-N-acetylmuramate. UDP-N-acetylmuramate + NAD+ <=> UDP-N-acetyl-3-(1-carboxyvinyl)-D-glucosamine + NADH + H+ (R03191, EC 1.3.1.98). Catalysed by UDP-N-acetylmuramate dehydrogenase: murB (I6J18_19915).
  UDP-N-acetylmuramate => UDP-N-acetylmuramoyl-L-alanine. ATP + UDP-N-acetylmuramate + L-Alanine <=> ADP + Orthophosphate + UDP-N-acetylmuramoyl-L-alanine (R03193, EC 6.3.2.8). Catalysed by UDP-N-acetylmuramate--alanine ligase: I6J18_18150.
  UDP-N-acetylmuramoyl-L-alanine => UDP-N-acetylmuramoyl-L-alanyl-D-glutamate. ATP + UDP-N-acetylmuramoyl-L-alanine + D-Glutamate <=> ADP + Orthophosphate + UDP-N-acetylmuramoyl-L-alanyl-D-glutamate (R02783, EC 6.3.2.9). Catalysed by UDP-N-acetylmuramoylalanine--D-glutamate ligase: I6J18_07135.
  UDP-N-acetylmuramoyl-L-alanyl-gamma-D-glutamyl-L-lysine + D-Alanyl-D-alanine => UDPMurNAc(oyl-L-Ala-D-gamma-Glu-L-Lys-D-Ala-D-Ala). ATP + UDP-N-acetylmuramoyl-L-alanyl-gamma-D-glutamyl-L-lysine + D-Alanyl-D-alanine <=> ADP + Orthophosphate + UDPMurNAc(oyl-L-Ala-D-gamma-Glu-L-Lys-D-Ala-D-Ala) (R04573, EC 6.3.2.10). Catalysed by UDP-N-acetylmuramoyl-tripeptide--D-alanyl-D-alanine ligase: I6J18_03860, I6J18_12915.
  UDPMurNAc(oyl-L-Ala-D-gamma-Glu-L-Lys-D-Ala-D-Ala) + di-trans,poly-cis-Undecaprenyl phosphate => MurAc(oyl-L-Ala-D-gamma-Glu-L-Lys-D-Ala-D-Ala)-diphospho-undecaprenol. UDPMurNAc(oyl-L-Ala-D-gamma-Glu-L-Lys-D-Ala-D-Ala) + di-trans,poly-cis-Undecaprenyl phosphate <=> UMP + MurAc(oyl-L-Ala-D-gamma-Glu-L-Lys-D-Ala-D-Ala)-diphospho-undecaprenol (R05629, EC 2.7.8.13). Catalysed by phospho-N-acetylmuramoyl-pentapeptide-transferase: I6J18_07140.
  MurAc(oyl-L-Ala-D-gamma-Glu-L-Lys-D-Ala-D-Ala)-diphospho-undecaprenol => Undecaprenyl-diphospho-N-acetylmuramoyl-(N-acetylglucosamine)-L-alanyl-gamma-D-glutamyl-L-lysyl-D-alanyl-D-alanine. MurAc(oyl-L-Ala-D-gamma-Glu-L-Lys-D-Ala-D-Ala)-diphospho-undecaprenol + UDP-N-acetyl-alpha-D-glucosamine <=> Undecaprenyl-diphospho-N-acetylmuramoyl-(N-acetylglucosamine)-L-alanyl-gamma-D-glutamyl-L-lysyl-D-alanyl-D-alanine + UDP (R05662, EC 2.4.1.227). Catalysed by UDP-N-acetylglucosamine--N-acetylmuramyl-(pentapeptide) pyrophosphoryl-undecaprenol N-acetylglucosamine transferase: I6J18_22470.
  UDP-N-acetylmuramoyl-L-alanyl-D-glutamate => UDP-N-acetylmuramoyl-L-alanyl-gamma-D-glutamyl-meso-2,6-diaminopimelate. ATP + UDP-N-acetylmuramoyl-L-alanyl-D-glutamate + meso-2,6-Diaminoheptanedioate <=> ADP + Orthophosphate + UDP-N-acetylmuramoyl-L-alanyl-gamma-D-glutamyl-meso-2,6-diaminopimelate (R02788, EC 6.3.2.13). Catalysed by UDP-N-acetylmuramoyl-L-alanyl-D-glutamate--2,6-diaminopimelate ligase: I6J18_00920, I6J18_07145.
  UDP-N-acetylmuramoyl-L-alanyl-gamma-D-glutamyl-meso-2,6-diaminopimelate + D-Alanyl-D-alanine => UDP-N-acetylmuramoyl-L-alanyl-D-glutamyl-6-carboxy-L-lysyl-D-alanyl-D-alanine. ATP + UDP-N-acetylmuramoyl-L-alanyl-gamma-D-glutamyl-meso-2,6-diaminopimelate + D-Alanyl-D-alanine <=> ADP + Orthophosphate + UDP-N-acetylmuramoyl-L-alanyl-D-glutamyl-6-carboxy-L-lysyl-D-alanyl-D-alanine (R04617, EC 6.3.2.10). Catalysed by UDP-N-acetylmuramoyl-tripeptide--D-alanyl-D-alanine ligase: I6J18_03860, I6J18_12915.
  UDP-N-acetylmuramoyl-L-alanyl-D-glutamyl-6-carboxy-L-lysyl-D-alanyl-D-alanine + di-trans,poly-cis-Undecaprenyl phosphate => Undecaprenyl-diphospho-N-acetylmuramoyl-L-alanyl-D-glutamyl-meso-2,6-diaminopimeloyl-D-alanyl-D-alanine. UDP-N-acetylmuramoyl-L-alanyl-D-glutamyl-6-carboxy-L-lysyl-D-alanyl-D-alanine + di-trans,poly-cis-Undecaprenyl phosphate <=> UMP + Undecaprenyl-diphospho-N-acetylmuramoyl-L-alanyl-D-glutamyl-meso-2,6-diaminopimeloyl-D-alanyl-D-alanine (R05630, EC 2.7.8.13). Catalysed by phospho-N-acetylmuramoyl-pentapeptide-transferase: I6J18_07140.
  Undecaprenyl-diphospho-N-acetylmuramoyl-L-alanyl-D-glutamyl-meso-2,6-diaminopimeloyl-D-alanyl-D-alanine => Undecaprenyl-diphospho-N-acetylmuramoyl-(N-acetylglucosamine)-L-alanyl-D-glutamyl-meso-2,6-diaminopimeloyl-D-alanyl-D-alanine. Undecaprenyl-diphospho-N-acetylmuramoyl-L-alanyl-D-glutamyl-meso-2,6-diaminopimeloyl-D-alanyl-D-alanine + UDP-N-acetyl-alpha-D-glucosamine <=> Undecaprenyl-diphospho-N-acetylmuramoyl-(N-acetylglucosamine)-L-alanyl-D-glutamyl-meso-2,6-diaminopimeloyl-D-alanyl-D-alanine + UDP (R05032, EC 2.4.1.227). Catalysed by UDP-N-acetylglucosamine--N-acetylmuramyl-(pentapeptide) pyrophosphoryl-undecaprenol N-acetylglucosamine transferase: I6J18_22470.
  UDP-N-acetyl-3-(1-carboxyvinyl)-D-glucosamine => UDP-N-acetylmuramate. UDP-N-acetylmuramate + NADP+ <=> UDP-N-acetyl-3-(1-carboxyvinyl)-D-glucosamine + NADPH + H+ (R03192, EC 1.3.1.98). Catalysed by UDP-N-acetylmuramate dehydrogenase: murB.
  D-Alanine <=> D-Alanyl-D-alanine. ATP + 2 D-Alanine <=> ADP + Orthophosphate + D-Alanyl-D-alanine (R01150, EC 6.3.2.4). Catalysed by D-alanine-D-alanine ligase: I6J18_12920.
  di-trans,poly-cis-Undecaprenol => di-trans,poly-cis-Undecaprenyl phosphate. ATP + di-trans,poly-cis-Undecaprenol <=> ADP + di-trans,poly-cis-Undecaprenyl phosphate (R05626, EC 2.7.1.66). Catalysed by undecaprenol kinase: I6J18_20400.
  trans,trans-Farnesyl diphosphate => di-trans,poly-cis-Undecaprenyl diphosphate. trans,trans-Farnesyl diphosphate + 8 Isopentenyl diphosphate <=> di-trans,poly-cis-Undecaprenyl diphosphate + 8 Diphosphate (R06447, EC 2.5.1.31). Catalysed by undecaprenyl diphosphate synthase: I6J18_06445.
  di-trans,poly-cis-Undecaprenyl diphosphate => di-trans,poly-cis-Undecaprenyl phosphate. di-trans,poly-cis-Undecaprenyl diphosphate + H2O <=> di-trans,poly-cis-Undecaprenyl phosphate + Orthophosphate (R05627, EC 3.6.1.27). Catalysed by undecaprenyl-diphosphatase: I6J18_17265, I6J18_22485; undecaprenyl-diphosphatase: I6J18_01095.

## Other genes on the map
  I6J18_21830: PBP1A family penicillin-binding protein [K05366; EC 2.4.99.28, 3.4.16.4]
  I6J18_10245: PBP1A family penicillin-binding protein [K12555; EC 2.4.99.28, 3.4.16.4]
  I6J18_17135: penicillin-binding protein [K18770; EC 2.4.99.28, 3.4.16.4]
  I6J18_15400: PBP1A family penicillin-binding protein [K21464; EC 2.4.99.28, 3.4.16.4]
  spoVE (I6J18_07130): stage V sporulation protein E [K03588; EC 2.4.99.28]
  I6J18_07830: FtsW/RodA/SpoVE family cell cycle protein [K03588; EC 2.4.99.28]
  I6J18_10565: rod shape-determining protein RodA [K05837; EC 2.4.99.28]
  I6J18_16770: rod shape-determining protein RodA [K05837; EC 2.4.99.28]
  I6J18_07155: penicillin-binding protein [K08724]
  I6J18_07150: stage V sporulation protein D [K08384]
  I6J18_03325: penicillin-binding protein 2 [K21465]
  I6J18_20565: penicillin-binding protein 2 [K21465]
  I6J18_14395: D-alanyl-D-alanine carboxypeptidase [K07258; EC 3.4.16.4]
  I6J18_21320: D-alanyl-D-alanine carboxypeptidase [K07258; EC 3.4.16.4]
  I6J18_21415: D-alanyl-D-alanine carboxypeptidase [K07258; EC 3.4.16.4]
  dacB (I6J18_11590): D-alanyl-D-alanine carboxypeptidase/D-alanyl-D-alanine-endopeptidase [K07259; EC 3.4.16.4, 3.4.21.-]
  pbp4b (I6J18_01620): penicillin binding protein PBP4B [K21469; EC 3.4.16.4]
  I6J18_16495: M15 family metallopeptidase [K07260; EC 3.4.17.14]
  I6J18_18230: penicillin-binding protein [K03693]
